# Conexibacter woesei DSM 14684

Carbohydrate-active enzymes of this genome, by CAZy family (locus or protein name [GenBank protein]).
Taxonomy ID: 469383
Lineage: cellular organisms; Bacteria; Bacillati; Actinomycetota; Thermoleophilia; Solirubrobacterales; Conexibacteraceae; Conexibacter; Conexibacter woesei
Glycoside Hydrolases (GH) in 53 proteins; GlycosylTransferases (GT) in 65 proteins; Carbohydrate Esterases (CE) in 5 proteins; Carbohydrate-Binding Modules (CBM) in 6 proteins

GH1
  Cwoe_4282 [ADB52696.1]
GH2
  Cwoe_5245 [ADB53651.1]
GH3
  Cwoe_3621 [ADB52038.1]
  Cwoe_5411 [ADB53816.1]
  Cwoe_4915 [ADB53327.1]
GH4
  Cwoe_5443 [ADB53848.1]
  Cwoe_5795 [ADB54196.1]
  Cwoe_3958 [ADB52375.1]
  Cwoe_4885 [ADB53297.1]
GH5
  Cwoe_0370 [ADB48806.1]
GH5+CBM2
  Cwoe_0159 [ADB48595.1]
GH6
  Cwoe_3077 [ADB51496.1]
  Cwoe_3078 [ADB51497.1]
GH15
  Cwoe_1555 [ADB49983.1]
  Cwoe_0304 [ADB48740.1]
  Cwoe_0874 [ADB49307.1]
GH18
  Cwoe_1378 [ADB49807.1]
  Cwoe_1379 [ADB49808.1]
GH18+CBM5+CBM5
  Cwoe_0887 [ADB49320.1]
GH23
  Cwoe_0106 [ADB48542.1]
  Cwoe_2874 [ADB51293.1]
  Cwoe_4537 [ADB52950.1]
  Cwoe_0046 [ADB48482.1]
GH24
  Cwoe_1733 [ADB50160.1]
GH30+CBM13
  Cwoe_4287 [ADB52701.1]
GH39
  Cwoe_5474 [ADB53879.1]
  Cwoe_3419 [ADB51837.1]
  Cwoe_3420 [ADB51838.1]
GH42
  Cwoe_5076 [ADB53485.1]
GH44
  Cwoe_3062 [ADB51481.1]
GH57
  Cwoe_4653 [ADB53066.1]
GH65
  Cwoe_2513 [ADB50935.1]
GH76
  Cwoe_2564 [ADB50985.1]
GH78
  Cwoe_0243 [ADB48679.1]
GH106
  Cwoe_4426 (fragment) [ADB52840.1]
GH114
  Cwoe_2531 [ADB50953.1]
  Cwoe_3951 [ADB52368.1]
  Cwoe_4890 [ADB53302.1]
  Cwoe_4891 [ADB53303.1]
GH116
  Cwoe_3979 [ADB52396.1]
GH141
  Cwoe_5089 [ADB53498.1]
  Cwoe_5098 [ADB53507.1]
GH146
  Cwoe_1938 [ADB50364.1]
GHnc
  Cwoe_1666 [ADB50093.1]
  Cwoe_0124 [ADB48560.1]
  Cwoe_0125 [ADB48561.1]
  Cwoe_0127 [ADB48563.1]
  Cwoe_1396 [ADB49825.1]
  Cwoe_1448 [ADB49876.1]
  Cwoe_1922 [ADB50348.1]
  Cwoe_2532 [ADB50954.1]
GT1
  Cwoe_2711 [ADB51130.1]
  Cwoe_3114 [ADB51533.1]
  Cwoe_5299 (fragment) [ADB53705.1]
  Cwoe_5300 (fragment) [ADB53706.1]
GT2
  Cwoe_0094 [ADB48530.1]
  Cwoe_5467 [ADB53872.1]
  Cwoe_3591 [ADB52009.1]
  Cwoe_1577 [ADB50005.1]
  Cwoe_1375 [ADB49804.1]
  Cwoe_5500 [ADB53905.1]
  Cwoe_3710 [ADB52127.1]
  Cwoe_4796 [ADB53209.1]
  Cwoe_0096 [ADB48532.1]
  Cwoe_5052 [ADB53463.1]
  Cwoe_4506 [ADB52919.1]
  Cwoe_5487 [ADB53892.1]
  Cwoe_0161 [ADB48597.1]
  Cwoe_0888 [ADB49321.1]
  Cwoe_0030 [ADB48466.1]
  Cwoe_0704 [ADB49137.1]
  Cwoe_5303 [ADB53709.1]
  Cwoe_5508 [ADB53913.1]
GT4
  Cwoe_5490 [ADB53895.1]
  Cwoe_0789 [ADB49222.1]
  Cwoe_4652 [ADB53065.1]
  Cwoe_5496 [ADB53901.1]
  Cwoe_5224 [ADB53630.1]
  Cwoe_5485 [ADB53890.1]
  Cwoe_5908 [ADB54308.1]
  Cwoe_5482 [ADB53887.1]
  Cwoe_5498 [ADB53903.1]
  Cwoe_2529 [ADB50951.1]
  Cwoe_1613 [ADB50041.1]
  Cwoe_5302 [ADB53708.1]
  Cwoe_5501 [ADB53906.1]
  Cwoe_5510 [ADB53915.1]
  Cwoe_0095 [ADB48531.1]
  Cwoe_1816 [ADB50242.1]
  Cwoe_1863 [ADB50289.1]
  Cwoe_1896 [ADB50322.1]
  Cwoe_5225 [ADB53631.1]
  Cwoe_5306 [ADB53712.1]
  Cwoe_5311 [ADB53717.1]
GT4+GT2
  Cwoe_5479 [ADB53884.1]
  Cwoe_5459 [ADB53864.1]
GT20
  Cwoe_5909 [ADB54309.1]
GT26
  Cwoe_5504 [ADB53909.1]
GT28
  Cwoe_1550 [ADB49978.1]
  Cwoe_3770 [ADB52187.1]
GT51
  Cwoe_3542 [ADB51960.1]
  Cwoe_5899 [ADB54299.1]
  Cwoe_3392 [ADB51810.1]
GT81
  Cwoe_5332 [ADB53738.1]
GT119
  Cwoe_3771 [ADB52188.1]
  Cwoe_2662 [ADB51081.1]
  Cwoe_0015 [ADB48451.1]
GTnc
  Cwoe_5481 [ADB53886.1]
  Cwoe_3298 [ADB51716.1]
  Cwoe_3909 [ADB52326.1]
  Cwoe_5335 [ADB53741.1]
  Cwoe_5354 [ADB53759.1]
  Cwoe_5486 [ADB53891.1]
GTnc+GH76
  Cwoe_5051 [ADB53462.1]
CE4
  Cwoe_1548 [ADB49976.1]
  Cwoe_5401 [ADB53806.1]
  Cwoe_3590 [ADB52008.1]
  Cwoe_5301 [ADB53707.1]
CE9
  Cwoe_5642 [ADB54046.1]
CBM38+CBM66+CBM66
  Cwoe_3991 [ADB52408.1]
CBM67+GH78
  Cwoe_4418 [ADB52832.1]